A KEGG organism pathway
Organism: Streptomyces chromofuscus (Prokaryotes > Bacteria > Actinomycetota > Streptomyces)
Genes are placed on KEGG's reference pathway by orthology. The organism may not use every step.
Only part of this genome's gene assignments is listed here.

Reactions
L-Asparagine => L-Aspartate. L-Asparagine + H2O <=> L-Aspartate + Ammonia (R00485, EC 3.5.1.1). Catalysed by L-asparaginase: IPT68_10925.
3-Cyano-L-alanine => gamma-Glutamyl-beta-cyanoalanine. 3-Cyano-L-alanine + L-Glutamate <=> gamma-Glutamyl-beta-cyanoalanine + H2O (R03970, EC 2.3.2.2). Catalysed by gamma-glutamyltranspeptidase / glutathione hydrolase: ggt (IPT68_30090), IPT68_30165.
3-Aminopropiononitrile => gamma-Glutamyl-beta-aminopropiononitrile. 3-Aminopropiononitrile + L-Glutamate <=> gamma-Glutamyl-beta-aminopropiononitrile + H2O (R03971, EC 2.3.2.2). Catalysed by gamma-glutamyltranspeptidase / glutathione hydrolase: ggt, IPT68_30165.
Dhurrin => (S)-4-Hydroxymandelonitrile. Dhurrin + H2O <=> (S)-4-Hydroxymandelonitrile + beta-D-Glucose (R10035, EC 3.2.1.21). Catalysed by beta-glucosidase: IPT68_11470; beta-glucosidase: IPT68_00985, IPT68_12145, IPT68_13700, IPT68_31035.
Glycine <=> L-Serine. 5,10-Methylenetetrahydrofolate + Glycine + H2O <=> Tetrahydrofolate + L-Serine (R00945, EC 2.1.2.1). Catalysed by glycine hydroxymethyltransferase: IPT68_22145, IPT68_25435, IPT68_25940.
Prunasin => Mandelonitrile. Prunasin + H2O <=> Mandelonitrile + D-Glucose (R02558, EC 3.2.1.21). Catalysed by beta-glucosidase: IPT68_11470; beta-glucosidase: IPT68_00985, IPT68_12145, IPT68_13700, IPT68_31035.
Amygdalin => Prunasin. Prunasin + D-Glucose <=> Amygdalin + H2O (R02985, EC 3.2.1.21). Catalysed by beta-glucosidase: IPT68_11470; beta-glucosidase: IPT68_00985, IPT68_12145, IPT68_13700, IPT68_31035.
Lotaustralin => (2R)-2-Hydroxy-2-methylbutanenitrile. Lotaustralin + H2O <=> (2R)-2-Hydroxy-2-methylbutanenitrile + beta-D-Glucose (R10039, EC 3.2.1.21). Catalysed by beta-glucosidase: IPT68_11470; beta-glucosidase: IPT68_00985, IPT68_12145, IPT68_13700, IPT68_31035.
Linamarin => Acetone cyanohydrin. Linamarin + H2O <=> Acetone cyanohydrin + beta-D-Glucose (R10040, EC 3.2.1.21). Catalysed by beta-glucosidase: IPT68_11470; beta-glucosidase: IPT68_00985, IPT68_12145, IPT68_13700, IPT68_31035.

This pathway is Cyanoamino acid metabolism - Streptomyces chromofuscus.
KEGG pathway schf00460
Class: Metabolism > Metabolism of other amino acids
